Acarbose and validamycin biosynthesis - Sphaerobacter thermophilus
KEGG pathway sti00525
Organism: Sphaerobacter thermophilus (Prokaryotes > Bacteria > Thermomicrobiota > Sphaerobacter)
Genes are placed on KEGG's reference pathway by orthology. The organism may not use every step.
Class: Metabolism > Biosynthesis of other secondary metabolites

## Reactions
- D-Glucose 1-phosphate => dTDP-glucose. dTTP + D-Glucose 1-phosphate <=> Diphosphate + dTDP-glucose (R02328, EC 2.7.7.24). Catalysed by glucose-1-phosphate thymidylyltransferase: Sthe_2291.
- dTDP-glucose => dTDP-4-oxo-6-deoxy-D-glucose. dTDP-glucose <=> dTDP-4-oxo-6-deoxy-D-glucose + H2O (R06513, EC 4.2.1.46). Catalysed by dTDP-glucose 4,6-dehydratase: Sthe_0968.
